Heme biosynthesis in Hafnia alvei FB1

Genome GCF_000597785.2 (Gammaproteobacteria); 12 of 14 orthologous groups present.

- GlnS, Glutamyl-tRNA synthetase (COG0008; EC 6.1.1.17): AT03_RS06690 (WP_025800674.1, 555 aa), AT03_RS07305 (WP_025800781.1, 471 aa), AT03_RS17730 (WP_025800274.1, 291 aa)
- HemA, Glutamyl-tRNA reductase (COG0373; EC 1.2.1.70): AT03_RS09560 (WP_025801847.1, 425 aa)
- HemL, Glutamate-1-semialdehyde aminotransferase (COG0001; EC 5.4.3.8): AT03_RS05470 (WP_025800444.1, 428 aa)
- HemB, Delta-aminolevulinic acid dehydratase (porphobilinogen synthase) (COG0113; EC 4.2.1.24): AT03_RS02085 (WP_025802238.1, 340 aa)
- HemC, Porphobilinogen deaminase (COG0181; EC 2.5.1.61): AT03_RS01795 (WP_025802130.1, 319 aa)
- HemD, Uroporphyrinogen-III synthase (COG1587; EC 4.2.1.75): AT03_RS01790 (WP_025802128.1, 246 aa)
- HemE, Uroporphyrinogen-III decarboxylase (COG0407; EC 4.1.1.37): AT03_RS02295 (WP_025802807.1, 354 aa)
- HemF, Coproporphyrinogen III oxidase, oxygen-dependent (COG0408; EC 1.3.3.3): AT03_RS07145 (WP_025800756.1, 305 aa)
- HemN, Coproporphyrinogen III oxidase, SAM-dependent (COG0635; EC 1.3.98.3): AT03_RS00400 (WP_025799751.1, 457 aa), AT03_RS03065 (WP_025798716.1, 376 aa), AT03_RS10710 (WP_025801291.1, 445 aa)
- FldA, Protoporphyrinogen IX dehydrogenase (menaquionone) (COG0716; EC 1.3.5.3): AT03_RS00560 (WP_025797409.1, 147 aa), AT03_RS04445 (WP_025801621.1, 172 aa), AT03_RS06715 (WP_025800679.1, 175 aa), AT03_RS17495 (WP_025800230.1, 149 aa)
- HemH, Protoheme ferro-lyase (ferrochelatase) (COG0276; EC 4.99.1.1): AT03_RS16395 (WP_025799915.1, 324 aa)
- CysG2, Siroheme synthase (precorrin-2 oxidase/ferrochelatase domain) (COG1648; EC 1.3.1.76): AT03_RS20530 (WP_025799272.1, 460 aa)
Not found in this genome: HemY (COG1232), HemJ (COG1981)
